EMBL GEMs Scytonema hofmannii PCC 7110: Sulfur metabolism
Organism: Scytonema hofmannii PCC 7110
3 reactions and 1 gene.
The model file names no subsystems; reactions are grouped by the subsystem or pathway that their identifiers have in BiGG, VMH, KEGG or MetaCyc, so a group may be only a fragment of its pathway.

reaction | equation | compartment | EC | gene rule | PMID
FMNH2 dependent monooxygenase | Reduced FMN + O2 + Taurine → Aminoacetaldehyde + FMN + H+ + H2O + Sulfite | cytosol | - | WP_017749765.1 | -
Aminoacetaldehyde oxidation | Aminoacetaldehyde + H2O + NAD+ → Glycine + 2 H+ + NADH | cytosol | - | - | -
Metanesulfonate reductase  NADPH2 | 3 H2O + 3 NADP+ + Methanethiol ⇌ 4 H+ + Methanesulfonate + 3 NADPH | cytosol | 1.8.2.2 | - | -